Organism: Arabidopsis thaliana
Source: MapMan bin assignment (MapMan store resource 532)

Genes assigned to this bin (1):
- ATSAC1 (Phosphoinositide phosphatase family protein)

MapMan bin: Multi-process regulation > phosphatidylinositol and inositol phosphate system > phosphatidylinositol 3,5-bisphosphate signalling > phosphatidylinositol 3,5-bisphosphate 5-phosphatase (SAC1)
Identifier: 27.6.3.3
Parent bin: Multi-process regulation > phosphatidylinositol and inositol phosphate system > phosphatidylinositol 3,5-bisphosphate signalling
